# TRPC6
Organism: Bos taurus
Protein name: Short transient receptor potential channel 6

Ligands in cell-cell communication lists:
1. APP (Amyloid-beta precursor protein (Fragment)): listed by ConnectomeDB2025; inferred from the human pair; PMID 26581893